# Mismatch repair - Exiguobacterium alkaliphilum
KEGG pathway eap03430
Organism: Exiguobacterium alkaliphilum (Prokaryotes > Bacteria > Bacilli > Exiguobacterium)
Projected from a reference pathway through KEGG orthologs, so not all of it need apply to this organism.
Class: Genetic Information Processing > Replication and repair

Genes:
- mutS (KB235_10060): DNA mismatch repair protein MutS [K03555]
- KB235_12490: endonuclease MutS2 [K07456]
- KB235_00940: endonuclease MutS2 [K07456]
- mutL (KB235_10055): DNA mismatch repair endonuclease MutL [K03572]
- pcrA (KB235_14290): DNA helicase PcrA [K03657; EC 5.6.2.4]
- KB235_07845: exodeoxyribonuclease VII large subunit [K03601; EC 3.1.11.6]
- xseB (KB235_07850): exodeoxyribonuclease VII small subunit [K03602; EC 3.1.11.6]
- recJ (KB235_11950): single-stranded-DNA-specific exonuclease RecJ [K07462; EC 3.1.-.-]
- ssb (KB235_01610): single-stranded DNA-binding protein [K03111]
- KB235_07065: DNA polymerase III subunit alpha [K02337; EC 2.7.7.7]
- KB235_10670: PolC-type DNA polymerase III [K03763; EC 2.7.7.7]
- dnaN (KB235_01695): DNA polymerase III subunit beta [K02338; EC 2.7.7.7]
- dnaX (KB235_01820): DNA polymerase III subunit gamma/tau [K02343; EC 2.7.7.7]
- holA (KB235_07295): DNA polymerase III subunit delta [K02340; EC 2.7.7.7]
- KB235_01945: DNA polymerase III subunit delta' [K02341; EC 2.7.7.7]
- KB235_08645: 3'-5' exonuclease [K02342; EC 2.7.7.7]
- ligA (KB235_14285): NAD-dependent DNA ligase LigA [K01972; EC 6.5.1.2]
